Organism: Chinchilla lanigera
Source: Rat Genome Database Pathway Ontology annotations
Evidence codes: ISO sequence orthology

Genes annotated directly: ISO from SMPDB (22):
Ptpmt1, Itpk1, Plcd3, Miox, Fig4, Inpp4a, Pi4ka, Ambra1, Minpp1, Isyna1, Ippk, Pikfyve, Inpp1, Inpp5j, Itpka, Pik3ca, Pik3c3, Becn1, Ipmk, Vac14, Impa1, Pik3r4

Pathway: inositol metabolic pathway
Those metabolic reactions involved in the synthesis, utilization and/or degradation of inositol, a cyclic sugar alcohol occurring in a number of stereoisomers of which myo-inositol is the most prominent form. myo-inositol provides a structural basis for compounds such as inositol phosphates and phosphatidylinositols, which are secondary messengers in several signaling pathways.
Identifier: PW:0000046
Parent terms: is a carbohydrate metabolic pathway
